Organism: Halolactibacillus alkaliphilus. Proteins placed by automatic annotation (unreviewed entries).

Sub-pathway: L-serine from 3-phospho-D-glycerate
Step 1 of 3: phosphoglycerate dehydrogenase (EC 1.1.1.95); 2-oxoglutarate reductase (EC 1.1.1.399). Genes: HAL01_23850 (A0A511X4R2)
  (2R)-3-phosphoglycerate + NAD(+) = 3-phosphooxypyruvate + NADH + H(+) [RHEA:12641]
  (R)-2-hydroxyglutarate + NAD(+) = 2-oxoglutarate + NADH + H(+) [RHEA:49612]
Step 2 of 3: phosphoserine transaminase (EC 2.6.1.52). Genes: serC (HAL01_03570, A0A511WYV5)
  O-phospho-L-serine + 2-oxoglutarate = 3-phosphooxypyruvate + L-glutamate [RHEA:14329]
  4-(phosphooxy)-L-threonine + 2-oxoglutarate = (R)-3-hydroxy-2-oxo-4-phosphooxybutanoate + L-glutamate [RHEA:16573]

Pathway: L-serine biosynthesis (amino-acid biosynthesis) in Halolactibacillus alkaliphilus.
